Organism: Galdieria sulphuraria
Source: MapMan bin assignment (Mercator4 X4, Ensembl Plants 39)

Genes assigned to this bin (2):
- Gasu_10340 (casein kinase 1)
- Gasu_20170 (casein kinase 1)

MapMan bin: Protein modification > phosphorylation > CK kinase superfamily > CKL protein kinase
Identifier: 18.8.4.1
Parent bin: Protein modification > phosphorylation > CK kinase superfamily
